L-tryptophan biosynthesis in Flavobacterium enshiense DK69

Class: Amino-acid biosynthesis. Proteins placed by automatic annotation (unreviewed entries).

Sub-pathway: L-tryptophan from chorismate
Step 2 of 5: anthranilate phosphoribosyltransferase (EC 2.4.2.18). Genes: trpD (Q767_04350, V6SG08)
  N-(5-phospho-beta-D-ribosyl)anthranilate + diphosphate = 5-phospho-alpha-D-ribose 1-diphosphate + anthranilate [RHEA:11768]
Step 3 of 5: phosphoribosylanthranilate isomerase (EC 5.3.1.24). Genes: trpF (Q767_04360, A0A0A2N903)
  N-(5-phospho-beta-D-ribosyl)anthranilate = 1-(2-carboxyphenylamino)-1-deoxy-D-ribulose 5-phosphate [RHEA:21540]
Step 4 of 5: indole-3-glycerol-phosphate synthase (EC 4.1.1.48). Genes: trpC (Q767_04355, V6SF38)
  1-(2-carboxyphenylamino)-1-deoxy-D-ribulose 5-phosphate + H(+) = (1S,2R)-1-C-(indol-3-yl)glycerol 3-phosphate + CO2 + H2O [RHEA:23476]
Step 5 of 5: tryptophan synthase (EC 4.2.1.20). Genes: trpA (Q767_04370, V6SES0), trpB (Q767_04365, A0A0A2MZ86)
  (1S,2R)-1-C-(indol-3-yl)glycerol 3-phosphate + L-serine = D-glyceraldehyde 3-phosphate + L-tryptophan + H2O [RHEA:10532]
